Organism: Olea europaea
Source: MapMan bin assignment (PLAZA 5.0)

3-ketoacyl-CoA synthase (33):
Oeu032620.1, Oeu059702.2, Oeu033542.1, Oeu007444.1, Oeu045192.1, Oeu061447.1, Oeu062298.1, Oeu043337.1, Oeu022741.1, Oeu007698.1, Oeu008440.1, Oeu006407.1, Oeu011517.1, Oeu003238.1, Oeu063757.1, Oeu015833.1, Oeu049938.1, Oeu024037.1, Oeu030074.1, Oeu027801.1, Oeu050371.1, Oeu032622.1, Oeu030771.1, Oeu014302.1, Oeu045343.1,
Oeu000957.1, Oeu064220.1, Oeu029844.1, Oeu033718.1, Oeu007020.1, Oeu056565.1, Oeu042591.1, Oeu003722.1

Subgroup 2 (4):
Oeu015597.1, Oeu025685.1, Oeu027315.1, Oeu032885.1

MapMan bin: Lipid metabolism > fatty acid biosynthesis > endoplasmic reticulum-localized fatty acid elongase (FAE) system > fatty acid elongation complex > condensing enzyme activities
Identifier: 5.1.6.1.4
Parent bin: Lipid metabolism > fatty acid biosynthesis > endoplasmic reticulum-localized fatty acid elongase (FAE) system > fatty acid elongation complex
Child terms with annotated genes: Lipid metabolism > fatty acid biosynthesis > endoplasmic reticulum-localized fatty acid elongase (FAE) system > fatty acid elongation complex > condensing enzyme activities > 3-ketoacyl-CoA synthase (KCS) (33); Lipid metabolism > fatty acid biosynthesis > endoplasmic reticulum-localized fatty acid elongase (FAE) system > fatty acid elongation complex > condensing enzyme activities > condensing enzyme (ELO) (4)
